Coenzyme A biosynthesis in Histidinibacterium aquaticum

Class: Cofactor biosynthesis. Proteins placed by automatic annotation (unreviewed entries).

Sub-pathway: CoA from (R)-pantothenate
Step 1 of 5: pantothenate kinase (EC 2.7.1.33). Genes: coaX (F3S47_00150, A0A5J5GPQ3)
  (R)-pantothenate + ATP = (R)-4'-phosphopantothenate + ADP + H(+) [RHEA:16373]
Step 3 of 5: phosphopantothenoylcysteine decarboxylase (EC 4.1.1.36); phosphopantothenate--cysteine ligase (CTP) (EC 6.3.2.5). Genes: coaBC (F3S47_04210, A0A5J5GQV5)
  N-[(R)-4-phosphopantothenoyl]-L-cysteine + H(+) = (R)-4'-phosphopantetheine + CO2 [RHEA:16793]
  (R)-4'-phosphopantothenate + L-cysteine + CTP = N-[(R)-4-phosphopantothenoyl]-L-cysteine + CMP + diphosphate + H(+) [RHEA:19397]
Step 4 of 5: pantetheine-phosphate adenylyltransferase (EC 2.7.7.3). Genes: coaD (F3S47_06960, A0A5J5GLI2)
  (R)-4'-phosphopantetheine + ATP + H(+) = 3'-dephospho-CoA + diphosphate [RHEA:19801]
Step 5 of 5: dephospho-CoA kinase (EC 2.7.1.24). Genes: coaE (F3S47_13675, A0A5J5GG09)
  3'-dephospho-CoA + ATP = ADP + CoA + H(+) [RHEA:18245]
